# Cell cycle organisation > DNA replication > telomere replication > telomerase ribonucleoprotein complex

Organism: Eragrostis curvula
Source: MapMan bin assignment (PLAZA 5.0)

Cell cycle organisation > DNA replication > telomere replication > telomerase ribonucleoprotein complex > reverse transcriptase protein component TERT (2):
EJB05_03046, EJB05_57678

Cell cycle organisation > DNA replication > telomere replication > telomerase ribonucleoprotein complex > associated component POT (1):
EJB05_37557

Cell cycle organisation > DNA replication > telomere replication > telomerase ribonucleoprotein complex > associated TERT:POT-interacting component ARM (1):
EJB05_20137

Identifier: 13.2.5.1
Parent bin: Cell cycle organisation > DNA replication > telomere replication
Child terms with annotated genes: Cell cycle organisation > DNA replication > telomere replication > telomerase ribonucleoprotein complex > reverse transcriptase protein component TERT (2); Cell cycle organisation > DNA replication > telomere replication > telomerase ribonucleoprotein complex > associated component POT (1); Cell cycle organisation > DNA replication > telomere replication > telomerase ribonucleoprotein complex > associated TERT:POT-interacting component ARM (1)
